Pathway: Phenylalanine metabolism - Micromonospora carbonacea
KEGG pathway mcab00360
Organism: Micromonospora carbonacea (Prokaryotes > Bacteria > Actinomycetota > Micromonospora)
Derived from the reference map by orthology, which does not show that the pathway is active here.
Class: Metabolism > Amino acid metabolism

[Trans-cinnamate degradation, trans-cinnamate => acetyl-CoA (module M00545, partly present)]
(1) trans-Cinnamate => cis-3-(3-Carboxyethenyl)-3,5-cyclohexadiene-1,2-diol. trans-Cinnamate + Oxygen + NADH + H+ <=> cis-3-(3-Carboxyethenyl)-3,5-cyclohexadiene-1,2-diol + NAD+ (R06783, EC 1.14.12.19). Catalysed by 3-phenylpropionate/trans-cinnamate dioxygenase ferredoxin component: HXZ27_21880.
(2) cis-3-(3-Carboxyethenyl)-3,5-cyclohexadiene-1,2-diol => trans-2,3-Dihydroxycinnamate. Reaction R06785. No gene is listed for this step.
(3) From the substrate of step 1: trans-Cinnamate => trans-3-Hydroxycinnamate. Reaction R06781. No gene is listed for this step.
(4) trans-3-Hydroxycinnamate => trans-2,3-Dihydroxycinnamate. trans-3-Hydroxycinnamate + Oxygen + NADH + H+ <=> trans-2,3-Dihydroxycinnamate + H2O + NAD+ (R06787, EC 1.14.13.127). Catalysed by 3-(3-hydroxy-phenyl)propionate hydroxylase: HXZ27_06275, HXZ27_11920.
(5) trans-2,3-Dihydroxycinnamate => 2-Hydroxy-6-ketononatrienedioate. Reaction R06788. No gene is listed for this step.
(6) 2-Hydroxy-6-ketononatrienedioate => 2-Hydroxy-2,4-pentadienoate. Reaction R06789. No gene is listed for this step.
(7) 2-Hydroxy-2,4-pentadienoate => 4-Hydroxy-2-oxopentanoate. 2-Hydroxy-2,4-pentadienoate + H2O <=> 4-Hydroxy-2-oxopentanoate (R02601, EC 4.2.1.80). Catalysed by 2-keto-4-pentenoate hydratase: HXZ27_25045.
(8) 4-Hydroxy-2-oxopentanoate => Acetaldehyde. Acetaldehyde + Pyruvate <=> 4-Hydroxy-2-oxopentanoate (R00750, EC 4.1.3.39). Catalysed by 4-hydroxy 2-oxovalerate aldolase: dmpG (HXZ27_12170).
(9) Acetaldehyde <=> Acetyl-CoA. Acetaldehyde + CoA + NAD+ <=> Acetyl-CoA + NADH + H+ (R00228, EC 1.2.1.10). Catalysed by acetaldehyde dehydrogenase: HXZ27_12175.

[Phenylacetate degradation, phenylaxetate => acetyl-CoA/succinyl-CoA (module M00878, partly present)]
(1) Phenylacetic acid => Phenylacetyl-CoA. Reaction R02539. No gene is listed for this step.
(2) Phenylacetyl-CoA => 2-(1,2-Epoxy-1,2-dihydrophenyl)acetyl-CoA. Phenylacetyl-CoA + Oxygen + NADPH + H+ <=> 2-(1,2-Epoxy-1,2-dihydrophenyl)acetyl-CoA + H2O + NADP+ (R09838, EC 1.14.13.149). Catalysed by ring-1,2-phenylacetyl-CoA epoxidase subunit PaaA: paaA (HXZ27_01880), HXZ27_30120; ring-1,2-phenylacetyl-CoA epoxidase subunit PaaB: paaB (HXZ27_01885); ring-1,2-phenylacetyl-CoA epoxidase subunit PaaC: paaC (HXZ27_01890); ring-1,2-phenylacetyl-CoA epoxidase subunit PaaD: paaJ (HXZ27_01895); ring-1,2-phenylacetyl-CoA epoxidase subunit PaaE: paaK (HXZ27_01900).
(3) 2-(1,2-Epoxy-1,2-dihydrophenyl)acetyl-CoA <=> 2-Oxepin-2(3H)-ylideneacetyl-CoA (R09837, EC 5.3.3.18). Catalysed by 2-(1,2-epoxy-1,2-dihydrophenyl)acetyl-CoA isomerase: HXZ27_04245.
(4) 2-Oxepin-2(3H)-ylideneacetyl-CoA => 3-Oxo-5,6-dehydrosuberyl-CoA semialdehyde. Reaction R09836. No gene is listed for this step.
(5) 3-Oxo-5,6-dehydrosuberyl-CoA semialdehyde => 3-Oxo-5,6-dehydrosuberyl-CoA. Reaction R09820. No gene is listed for this step.
(6) 3-Oxo-5,6-dehydrosuberyl-CoA => 5-Carboxy-2-pentenoyl-CoA. 3-Oxo-5,6-dehydrosuberyl-CoA + CoA <=> 5-Carboxy-2-pentenoyl-CoA + Acetyl-CoA (R09839, EC 2.3.1.223). Catalysed by 2-(1,2-epoxy-1,2-dihydrophenyl)acetyl-CoA isomerase: HXZ27_04245.
(7) 5-Carboxy-2-pentenoyl-CoA => (3S)-3-Hydroxyadipyl-CoA. 5-Carboxy-2-pentenoyl-CoA + H2O <=> (3S)-3-Hydroxyadipyl-CoA (R06942, EC 4.2.1.17). Catalysed by enoyl-CoA hydratase: HXZ27_07410.
(8) (3S)-3-Hydroxyadipyl-CoA => 3-Oxoadipyl-CoA. (3S)-3-Hydroxyadipyl-CoA + NAD+ <=> 3-Oxoadipyl-CoA + NADH + H+ (R06941, EC 1.1.1.157). Catalysed by 3-hydroxybutyryl-CoA dehydrogenase: HXZ27_00925, HXZ27_25745, HXZ27_25810.
(9) 3-Oxoadipyl-CoA => Succinyl-CoA. Reaction R00829. No gene is listed for this step.

[Further reactions]
* 3-(3-Hydroxyphenyl)propanoic acid => 3-(2,3-Dihydroxyphenyl)propanoate. 3-(3-Hydroxyphenyl)propanoic acid + Oxygen + NADH + H+ <=> 3-(2,3-Dihydroxyphenyl)propanoate + H2O + NAD+ (R06786, EC 1.14.13.127). Catalysed by 3-(3-hydroxy-phenyl)propionate hydroxylase: HXZ27_06275, HXZ27_11920.
* Phenylpropanoate => cis-3-(Carboxy-ethyl)-3,5-cyclo-hexadiene-1,2-diol. Phenylpropanoate + Oxygen + NADH + H+ <=> cis-3-(Carboxy-ethyl)-3,5-cyclo-hexadiene-1,2-diol + NAD+ (R06782, EC 1.14.12.19). Catalysed by 3-phenylpropionate/trans-cinnamate dioxygenase ferredoxin component: HXZ27_21880.
* Phenylpyruvate <=> L-Phenylalanine. L-Phenylalanine + 2-Oxoglutarate <=> Phenylpyruvate + L-Glutamate (R00694, EC 2.6.1.9). Catalysed by histidinol-phosphate aminotransferase: HXZ27_22570, HXZ27_25155, hisC (HXZ27_29060).
* D-Phenylalanine => Phenylpyruvate. D-Phenylalanine + H2O + Quinone <=> Phenylpyruvate + Ammonia + Hydroquinone (R01374, EC 1.4.5.1). Catalysed by D-amino-acid dehydrogenase: HXZ27_14035.
* Phenylpyruvate => 2-Hydroxyphenylacetate. Phenylpyruvate + Oxygen <=> 2-Hydroxyphenylacetate + CO2 (R01372, EC 1.13.11.27). Catalysed by 4-hydroxyphenylpyruvate dioxygenase: hppD (HXZ27_29045).
* 2-Phenylacetamide => Phenylacetic acid. 2-Phenylacetamide + H2O <=> Phenylacetic acid + Ammonia (R02540, EC 3.5.1.4). Catalysed by amidase: HXZ27_03450, HXZ27_05545, HXZ27_13760, HXZ27_15385, HXZ27_25020.
* L-Phenylalanine => 2-Phenylacetamide. L-Phenylalanine + Oxygen <=> 2-Phenylacetamide + CO2 (R00698, EC 1.11.1.21). Catalysed by catalase-peroxidase: katG (HXZ27_10105).
* L-Phenylalanine => Phenethylamine. L-Phenylalanine <=> Phenethylamine + CO2 (R00699, EC 4.1.1.28). Catalysed by aromatic-L-amino-acid/L-tryptophan decarboxylase: HXZ27_22260.
* Phenylethyl alcohol <=> Phenylacetaldehyde. Phenylethyl alcohol + NAD+ <=> Phenylacetaldehyde + NADH + H+ (R02611, EC 1.1.1.90). Catalysed by aryl-alcohol dehydrogenase: HXZ27_12885.
